Amino acid metabolism > biosynthesis > aspartate family > aspartate-derived amino acids > methionine > L-homocysteine S-methyltransferase activities
Sorghum bicolor, MapMan bin assignment (PLAZA 5.0)

Identifier: 4.1.2.2.6.2
Parent bin: Amino acid metabolism > biosynthesis > aspartate family > aspartate-derived amino acids > methionine
Child terms with annotated genes: Amino acid metabolism > biosynthesis > aspartate family > aspartate-derived amino acids > methionine > L-homocysteine S-methyltransferase activities > methyl-tetrahydrofolate-dependent methionine synthase (2)

Amino acid metabolism > biosynthesis > aspartate family > aspartate-derived amino acids > methionine > L-homocysteine S-methyltransferase activities > methyl-tetrahydrofolate-dependent methionine synthase (2):
- LOC110431907 (5-methyltetrahydropteroyltriglutamate--homocysteine methyltransferase 1)
- LOC110429673 (5-methyltetrahydropteroyltriglutamate--homocysteine methyltransferase 1)
